Pathway: Homologous recombination - Alkalihalophilus pseudofirmus
KEGG pathway bpf03440
Organism: Alkalihalophilus pseudofirmus (Prokaryotes > Bacteria > Bacilli > Alkalihalophilus)
Derived from the reference map by orthology, which does not show that the pathway is active here.
Class: Genetic Information Processing > Replication and repair

Homologous recombination (HR) is essential for the accurate repair of DNA double-strand breaks (DSBs), potentially lethal lesions. HR takes place in the late S-G2 phase of the cell cycle and involves the generation of a single-stranded region of DNA, followed by strand invasion, formation of a Holliday junction, DNA synthesis using the intact strand as a template, branch migration and resolution. It is investigated that RecA/Rad51 family proteins play a central role. The breast cancer susceptibility protein Brca2 and the RecQ helicase BLM (Bloom syndrome mutated) are tumor suppressors that maintain genome integrity, at least in part, through HR.

## Genes
- BpOF4_19700: polynucleotide phosphorylase/polyadenylase [K00962; EC 2.7.7.8]
- dnaC (BpOF4_07840): replicative DNA helicase [K02314; EC 5.6.2.3]
- dnaG (BpOF4_13725): DNA primase [K02316; EC 2.7.7.101]
- polA (BpOF4_03330): DNA polymerase I [K02335; EC 2.7.7.7]
- dnaE (BpOF4_03410): DNA polymerase III alpha subunit [K02337; EC 2.7.7.7]
- dnaN (BpOF4_07960): DNA polymerase III subunit beta [K02338; EC 2.7.7.7]
- dnaN (BpOF4_21269): DNA polymerase III subunit beta [K02338; EC 2.7.7.7]
- holA (BpOF4_13300): DNA polymerase III subunit delta [K02340; EC 2.7.7.7]
- holA (BpOF4_21264): DNA polymerase III subunit delta [K02340; EC 2.7.7.7]
- holB (BpOF4_08110): DNA polymerase III subunit delta' [K02341; EC 2.7.7.7]
- holB (BpOF4_20674): DNA polymerase III subunit delta' [K02341; EC 2.7.7.7]
- BpOF4_06780: hypothetical protein [K02342; EC 2.7.7.7]
- BpOF4_07280: hypothetical protein [K02342; EC 2.7.7.7]
- dnaH (BpOF4_08055): DNA polymerase III gamma and tau subunits [K02343; EC 2.7.7.7]
- dnaZX (BpOF4_20679): DNA polymerase III subunits gamma and tau [K02343; EC 2.7.7.7]
- ssbA (BpOF4_07865): single-strand DNA-binding protein [K03111]
- ssb (BpOF4_20124): single-strand DNA-binding protein [K03111]
- ssb (BpOF4_20839): single-strand DNA-binding protein [K03111]
- ssb (BpOF4_21749): single-strand DNA-binding protein [K03111]
- topB (BpOF4_02020): DNA topoisomerase III [K03169; EC 5.6.2.1]
- topB (BpOF4_07505): DNA topoisomerase III [K03169; EC 5.6.2.1]
- topB2 (BpOF4_21279): DNA topoisomerase III [K03169; EC 5.6.2.1]
- topB2 (BpOF4_21284): DNA topoisomerase III [K03169; EC 5.6.2.1]
- dnaB (BpOF4_03290): replication initiation and membrane attachment protein [K03346]
- ruvA (BpOF4_11660): holliday junction DNA helicase RuvA [K03550]
- ruvB (BpOF4_11665): Holliday junction DNA helicase RuvB [K03551; EC 5.6.2.4]
- recA (BpOF4_19580): recombination protein RecA [K03553]
- recX (BpOF4_10800): regulatory protein [K03565]
- recD_traA (BpOF4_11840): ATP-dependent exoDNAse V [K03581; EC 3.1.11.5]
- recO (BpOF4_13695): DNA repair protein RecO (recombination protein O) [K03584]
- recF (BpOF4_07970): DNA replication and repair protein RecF [K03629]
- recN (BpOF4_01480): DNA repair protein RecN (Recombination protein N) [K03631]
- recQ (BpOF4_15200): ATP-dependent DNA helicase [K03654; EC 5.6.2.4]
- recS (BpOF4_18875): ATP-dependent DNA helicase RecS [K03654; EC 5.6.2.4]
- recG (BpOF4_00375): ATP-dependent DNA helicase RecG [K03655; EC 5.6.2.4]
- BpOF4_06015: Divergent AAA domain DNA binding protein [K03655; EC 5.6.2.4]
- uvrD (BpOF4_01770): ATP-dependent DNA helicase [K03657; EC 5.6.2.4]
- pcrA (BpOF4_09855): ATP-dependent DNA helicase [K03657; EC 5.6.2.4]
- BpOF4_16935: hypothetical protein [K03657; EC 5.6.2.4]
- recU (BpOF4_15690): recombination protein U [K03700]
- polC (BpOF4_19755): DNA polymerase III PolC [K03763; EC 2.7.7.7]
- priA (BpOF4_00445): primosome assembly protein PriA [K04066; EC 5.6.2.4]
- recR (BpOF4_08065): recombination protein RecR [K06187]
- dnaI (BpOF4_03285): primosomal protein DnaI [K11144]
